EMBL GEMs Dethiobacter alkaliphilus AHT 1: Oxidative Phosphorylation
Organism: Dethiobacter alkaliphilus AHT 1
11 reactions and 10 genes.
The model file names no subsystems; reactions are grouped by the subsystem or pathway that their identifiers have in BiGG, VMH, KEGG or MetaCyc, so a group may be only a fragment of its pathway.

1. Calcium transport via ABC system, EC 3.6.3.8
   ATP [cytosol] + H2O [cytosol] + Calcium [extracellular space] => ADP [cytosol] + Calcium [cytosol] + H+ [cytosol] + Phosphate [cytosol]
   Genes: WP_008517531.1

2. Cytochrome oxidase bd (plastocianine-8  2 protons) (periplasm)
   0.5 O2 + Plastoquinol => H2O + Plastoquinone  (periplasm)

3. Glucose dehydrogenase (ubiquinone-8 as acceptor) (periplasm)
   Ubiquinone-8 [cytosol] + D-Glucose [periplasm] + H2O [periplasm] => Ubiquinol-8 [cytosol] + D-Gluconate [periplasm] + H+ [periplasm]
   Genes: WP_008514261.1

4. L-Lactate dehydrogenase (ubiquinone), EC 1.1.2.3
   L-Lactate + Ubiquinone-8 => Pyruvate + Ubiquinol-8  (cytosol)
   Genes: WP_008515729.1

5. NAD transhydrogenase, EC 1.6.1.3
   NAD+ + NADPH => NADH + NADP+  (cytosol)
   Genes: (WP_008515880.1 and WP_040378617.1) or (WP_008515880.1 and WP_008515881.1 and WP_040378617.1)

6. Succinate dehydrogenase (irreversible)
   Ubiquinone-8 + Succinate => Fumarate + Ubiquinol-8  (cytosol)
   Genes: WP_008514724.1 and WP_008518302.1

7. NAD(P) transhydrogenase, EC 1.6.1.1
   NADH [cytosol] + NADP+ [cytosol] + 2 H+ [extracellular space] => 2 H+ [cytosol] + NAD+ [cytosol] + NADPH [cytosol]
   Genes: WP_008515880.1 and WP_040378617.1

8. NAD(P) transhydrogenase (periplasm), EC 1.6.1.1
   NADH [cytosol] + NADP+ [cytosol] + 2 H+ [periplasm] => 2 H+ [cytosol] + NAD+ [cytosol] + NADPH [cytosol]
   Genes: WP_008515880.1 and WP_040378617.1

9. Thioredoxin reductase (NADPH), EC 1.8.1.9
   H+ + NADPH + Oxidized thioredoxin => NADP+ + Reduced thioredoxin  (cytosol)
   Genes: WP_008515650.1 or WP_008519293.1

10. L-Lactate dehydrogenase (menaquinone), EC 1.1.2.3
   L-Lactate + Menaquinone 8 => Menaquinol 8 + Pyruvate  (cytosol)
   Genes: WP_008515729.1

11. Thiosulfate Dehydrogenase menaquinone 8  periplasm
   Menaquinol 8 [cytosol] + 2 H+ [periplasm] + Thiosulfate [periplasm] => 2 H+ [cytosol] + Menaquinone 8 [cytosol] + Hydrogen sulfide [periplasm] + Sulfite [periplasm]

Genes: WP_008517531.1, WP_008514261.1, WP_008515729.1, WP_008515880.1, WP_040378617.1, WP_008515881.1, WP_008514724.1, WP_008518302.1, WP_008515650.1, WP_008519293.1